MapMan bin: Coenzyme metabolism > iron-sulfur cluster assembly machinery > plastidial SUF system > transfer phase
Species: Fragaria vesca
Database: MapMan bin assignment (PLAZA 5.0)
Identifier: 7.11.1.2
Parent bin: Coenzyme metabolism > iron-sulfur cluster assembly machinery > plastidial SUF system
Child terms with annotated genes: Coenzyme metabolism > iron-sulfur cluster assembly machinery > plastidial SUF system > transfer phase > scaffold protein (SUF-A) (1); Coenzyme metabolism > iron-sulfur cluster assembly machinery > plastidial SUF system > transfer phase > scaffold protein (NFU1/2/3) (3); Coenzyme metabolism > iron-sulfur cluster assembly machinery > plastidial SUF system > transfer phase > scaffold protein (HCF101) (1); Coenzyme metabolism > iron-sulfur cluster assembly machinery > plastidial SUF system > transfer phase > assembly factor (IBA57) (1); Coenzyme metabolism > iron-sulfur cluster assembly machinery > plastidial SUF system > transfer phase > redox-dependent regulator (BolA4) (1); Coenzyme metabolism > iron-sulfur cluster assembly machinery > plastidial SUF system > transfer phase > redox-dependent regulator (BolA2) (1)

Coenzyme metabolism > iron-sulfur cluster assembly machinery > plastidial SUF system > transfer phase > scaffold protein (SUF-A) (1):
FvH4_1g22881

Coenzyme metabolism > iron-sulfur cluster assembly machinery > plastidial SUF system > transfer phase > scaffold protein (NFU1/2/3) (3):
- FvH4_1g26790
- FvH4_7g01380
- FvH4_4g07770

Coenzyme metabolism > iron-sulfur cluster assembly machinery > plastidial SUF system > transfer phase > scaffold protein (HCF101) (1):
FvH4_1g05310

Coenzyme metabolism > iron-sulfur cluster assembly machinery > plastidial SUF system > transfer phase > assembly factor (IBA57) (1):
FvH4_5g29120

Coenzyme metabolism > iron-sulfur cluster assembly machinery > plastidial SUF system > transfer phase > redox-dependent regulator (BolA4) (1):
FvH4_4g10840

Coenzyme metabolism > iron-sulfur cluster assembly machinery > plastidial SUF system > transfer phase > redox-dependent regulator (BolA2) (1):
- FvH4_1g23590
